Organism: Nonomuraea aridisoli. Proteins placed by automatic annotation (unreviewed entries).

Sub-pathway: (R)-pantoate from 3-methyl-2-oxobutanoate
Step 1 of 2: 3-methyl-2-oxobutanoate hydroxymethyltransferase (EC 2.1.2.11). Genes: panB (C1J01_38265, A0A2W2DEW3)
  (6R)-5,10-methylene-5,6,7,8-tetrahydrofolate + 3-methyl-2-oxobutanoate + H2O = 2-dehydropantoate + (6S)-5,6,7,8-tetrahydrofolate [RHEA:11824]
Step 2 of 2: 2-dehydropantoate 2-reductase (EC 1.1.1.169). Genes: C1J01_28000 (A0A2W2DQ96), C1J01_02790 (A0A2W2EKD8)
  (R)-pantoate + NADP(+) = 2-dehydropantoate + NADPH + H(+) [RHEA:16233]

Sub-pathway: (R)-pantothenate from (R)-pantoate and beta-alanine
Step 1 of 1: pantoate--beta-alanine ligase (AMP-forming) (EC 6.3.2.1). Genes: panC (C1J01_23745, A0A2W2DZN0)
  (R)-pantoate + beta-alanine + ATP = (R)-pantothenate + AMP + diphosphate + H(+) [RHEA:10912]

Pathway: (R)-pantothenate biosynthesis (cofactor biosynthesis) in Nonomuraea aridisoli.
